# DNA damage response > homologous recombination repair (HR) > repair factor (MDC1)

Organism: Olea europaea
Source: MapMan bin assignment (PLAZA 5.0)

Genes assigned to this bin (2):
- Oeu047907.1
- Oeu022243.3

Identifier: 14.3.5
Parent bin: DNA damage response > homologous recombination repair (HR)
